Organism: Planotetraspora kaengkrachanensis. Proteins placed by automatic annotation (unreviewed entries).

Sub-pathway: dUMP from dCTP
Step 1 of 1: dCTP deaminase (dUMP-forming) (EC 3.5.4.30). Genes: dcd (Pka01_68470, A0A8J3PZ88)
  dCTP + 2 H2O = dUMP + NH4(+) + diphosphate [RHEA:19205]

Sub-pathway: dUMP from dCTP (dUTP route)
Step 2 of 2: dUTP diphosphatase (EC 3.6.1.23). Genes: dut (Pka01_29060, A0A8J3M5D7)
  dUTP + H2O = dUMP + diphosphate + H(+) [RHEA:10248]

Pathway: dUMP biosynthesis (pyrimidine metabolism) in Planotetraspora kaengkrachanensis.
